Amino acids and related molecules in Domibacillus antri XD80
Subsystem of EMBL GEMs Domibacillus antri XD80, a genome-scale metabolic model of Domibacillus antri XD80. It holds 25 reactions and 22 genes.
The model file names no subsystems; reactions are grouped by the subsystem or pathway that their identifiers have in BiGG, VMH, KEGG or MetaCyc, so a group may be only a fragment of its pathway.

reaction | equation | compartment | EC | gene rule | PMID
Tetrahydrodipicolinate acetyltransferase | Acetyl-CoA + H2O + 2,3,4,5-Tetrahydrodipicolinate -> CoA + N Acetyl L 2 amino 6 oxopimelate | cytosol | 2.3.1.-, 2.3.1.89 | WP_075398560.1 | -
Acetyl L L diaminopimelate aminotransferase | L-Glutamate + N Acetyl L 2 amino 6 oxopimelate -> 2-Oxoglutarate + N6 Acetyl LL 2 6 diaminopimelate | cytosol | - | WP_075398573.1 | -
N6 acetyl LL 2 6 diaminoheptanedioate amidohydrolase | H2O + N6 Acetyl LL 2 6 diaminopimelate <-> LL-2,6-Diaminoheptanedioate + Acetate | cytosol | - | WP_075398559.1 | -
Ornithine transaminase | 2-Oxoglutarate + L Ornithine -> L-Glutamate + L-Glutamate 5-semialdehyde | cytosol | 2.6.1.13 | WP_075398868.1 | -
Histidinol phosphate transaminase | L-Glutamate + 3-(Imidazol-4-yl)-2-oxopropyl phosphate -> 2-Oxoglutarate + H+ + L-Histidinol phosphate | cytosol | 2.6.1.9 | WP_075396803.1 or WP_075397527.1 | -
Ornithine transacetylase | N2-Acetyl-L-ornithine + L-Glutamate <-> N-Acetyl-L-glutamate + L Ornithine | cytosol | 2.3.1.35 | WP_075397418.1 | -
Ornithine carbamoyltransferase | Carbamoyl phosphate + L Ornithine <-> L-Citrulline + H+ + Phosphate | cytosol | 2.1.3.3 | WP_075397307.1 | -
Arginase | L-Arginine + H2O -> Urea + L Ornithine | cytosol | 3.5.3.1 | WP_075398870.1 | -
Dihydroxy acid dehydratase  2 3 dihydroxy 3 methylpentanoate | (R)-2,3-Dihydroxy-3-methylpentanoate -> H2O + R 2 Oxo 3 methylpentanoate | cytosol | - | WP_075397093.1 | -
Isoleucine dehydrogenase | H2O + L-Isoleucine + NAD+ <-> H+ + NADH + Ammonium + R 2 Oxo 3 methylpentanoate | cytosol | 1.4.1.20, 1.4.1.9 | - | -
2 3 diketo 5 methylthiopentyl 1 phosphate enolase | 2,3-diketo-5-methylthio-1-phosphopentane <-> H+ + 2 hydroxy 3 keto 5 methylthiopentenyl 1 phosphate | cytosol | 3.1.3.77, 5.3.2.5 | WP_075397260.1 | -
2 hydroxy 3 keto 5 methylthiopentenyl 1 phosphate phophatase | H2O + 2 hydroxy 3 keto 5 methylthiopentenyl 1 phosphate -> H+ + Phosphate + 1 2 dihydroxy 3 keto 5 methylthiopentene | cytosol | - | WP_075397261.1 | -
Gamma glutamyltransferase | Reduced glutathione + H2O <-> Cys-Gly + L-Glutamate | extracellular space | 3.4.19, 3.4.19.13 | WP_075399321.1 | -
3 hydroxyisobutyrate dehydrogenase | NAD+ + 3-Hydroxy-2-methylpropanoate -> H+ + NADH + 2R 2 Methyl 3 oxopropanoate | cytosol | - | - | -
Imidazole glycerol 3 phosphate synthase | L-Glutamine + 5-[(5-phospho-1-deoxyribulos-1-ylamino)methylideneamino]-1-(5-phosphoribosyl)imidazole-4-carboxamide -> 5-Amino-1-(5-Phospho-D-ribosyl)imidazole-4-carboxamide + D-erythro-1-(Imidazol-4-yl)glycerol 3-phosphate + L-Glutamate + 2 H+ | cytosol | 2.4.2.-, 4.1.3.-, 4.3.2. | WP_075396801.1 | -
Imidazoleglycerol phosphate dehydratase | D-erythro-1-(Imidazol-4-yl)glycerol 3-phosphate + H+ -> H2O + 3-(Imidazol-4-yl)-2-oxopropyl phosphate | cytosol | 4.2.1.19 | WP_075396804.1 | -
Methylmalonate semialdehyde dehydrogenase  acylating | CoA + NAD+ + S Methylmalonate semialdehyde -> CO2 + NADH + Propanoyl-CoA | cytosol | - | WP_075396716.1 | -
Phosphoribosyl AMP cyclohydrolase | H+ + H2O + 1-(5-Phosphoribosyl)-AMP -> 1-(5-Phosphoribosyl)-5-[(5-phosphoribosylamino)methylideneamino]imidazole-4-carboxamide | cytosol | 3.5.4.19 | WP_075396800.1 | -
O succinylhomoserine lyase  methanethiol | O-Succinyl-L-homoserine + Methanethiol -> H+ + L-Methionine + Succinate | cytosol | 4.2.99.9 | WP_075398593.1 | -
L methionine R oxide  H2O2 | Hydrogen peroxide + L-Methionine -> H2O + L methionine R oxide | cytosol | - | WP_075397463.1 | -
L methionine R oxide reductase  trdrd | Reduced thioredoxin + L methionine R oxide -> H2O + L-Methionine + Oxidized thioredoxin | cytosol | - | WP_075397463.1 | -
L methionine S oxide reductase  H2O2 | Hydrogen peroxide + L-Methionine -> H2O + L Methionine S oxide | cytosol | - | WP_075397464.1 | -
L methionine S oxide reductase  trdrd | Reduced thioredoxin + L Methionine S oxide -> H2O + L-Methionine + Oxidized thioredoxin | cytosol | 1.8.4.13, 1.8.4.14 | WP_075397464.1 | -
Tryptophanase  L cysteine | L-Cysteine + H2O -> H+ + Hydrogen sulfide + Ammonium + Pyruvate | cytosol | 4.4.1.1, 4.4.1.28, 4.4.1.8 | WP_075396824.1 | -
2 keto 4 methylthiobutyrate transamination | L-Aspartate + 2-keto-4-methylthiobutyrate -> L-Methionine + Oxaloacetate | cytosol | - | WP_075397259.1 | -

Genes: WP_075398559.1, WP_075398560.1, WP_075398573.1, WP_075398870.1, WP_075397093.1, WP_075397260.1, WP_075399321.1, WP_075397261.1, WP_075396803.1, WP_075397527.1, WP_075396801.1, WP_075396804.1, WP_075397463.1, WP_075397464.1, WP_075396716.1, WP_075397307.1, WP_075398868.1, WP_075397418.1, WP_075396800.1, WP_075398593.1, WP_075396824.1, WP_075397259.1